Glutathione biosynthesis in Acetobacter oeni

Class: Sulfur metabolism. Proteins placed by automatic annotation (unreviewed entries).

Sub-pathway: glutathione from L-cysteine and L-glutamate
Step 2 of 2: glutathione synthase (EC 6.3.2.3). Genes: gshB (AOE01nite_01340, A0A511XG33)
  gamma-L-glutamyl-L-cysteine + glycine + ATP = glutathione + ADP + phosphate + H(+) [RHEA:13557]
